A KEGG organism pathway
Organism: Halapricum desulfuricans (Prokaryotes > Archaea > Methanobacteriota > Halapricum)
Projected from a reference pathway through KEGG orthologs, so not all of it need apply to this organism.

## Genes
  dnaG (HSR122_2140): DNA primase (bacterial type) [K02316; EC 2.7.7.101]
  rnhA (HSR122_0311): Ribonuclease HI [K03469; EC 3.1.26.4]
  rnhB (HSR122_2040): Ribonuclease HII [K03470; EC 3.1.26.4]
  lig (HSR122_1767): NAD-dependent DNA ligase [K01972; EC 6.5.1.2]
  polB3 (HSR122_0717): DNA polymerase PolB3 [K02319; EC 2.7.7.7]
  hys2 (HSR122_0003): Archaeal DNA polymerase II, small subunit/DNA polymerase delta, subunit B [K02323; EC 2.7.7.7]
  HSR122_3072: Archaeal DNA polymerase II, large subunit [K02322; EC 2.7.7.7]
  mcm2 (HSR122_0900): putative ATPase involved in replication control, Cdc46/Mcm family [K10726; EC 5.6.2.3]
  pri1 (HSR122_1309): Eukaryotic-type DNA primase, catalytic (small) subunit [K02683; EC 2.7.7.102]
  pri2 (HSR122_0163): Eukaryotic-type DNA primase, large subunit [K18882]
  rpa1 (HSR122_0301): Single-stranded DNA-binding replication protein A (RPA), large (70 kD) subunit or related ssDNA-binding protein [K07466]
  dnaN (HSR122_0065): DNA polymerase sliding clamp subunit (PCNA-like protein) [K04802]
  holB (HSR122_0237): ATPase involved in DNA replication HolB, small subunit [K04801]
  holB3 (HSR122_1752): ATPase involved in DNA replication HolB, large subunit [K04800]
  HSR122_1473: UvrD/REP helicase [K10742; EC 5.6.2.3, 3.1.-.-]
  fen1 (HSR122_0973): 5'-3' exonuclease [K04799; EC 3.1.-.-]
  cDC9 (HSR122_0475): ATP-dependent DNA ligase [K10747; EC 6.5.1.1, 6.5.1.6, 6.5.1.7]

This pathway is DNA replication - Halapricum desulfuricans.
KEGG pathway hds03030
Class: Genetic Information Processing > Replication and repair
